Amino acid metabolism > biosynthesis > pyruvate family > pyruvate-derived amino acids > acetolactate synthase complex > catalytic subunit
Setaria italica, MapMan bin assignment (PLAZA 5.0)

Identifier: 4.1.3.2.1.1
Parent bin: Amino acid metabolism > biosynthesis > pyruvate family > pyruvate-derived amino acids > acetolactate synthase complex

Genes assigned to this bin (1):
- Seita.1G169700
